AGORA2 Bacteroides clarus ERR2221196: Glycerophospholipid metabolism
Organism: Bacteroides clarus ERR2221196
86 reactions and 20 genes.

1. 1-tetradecanoyl-sn-glycerol 3-phosphate O-acyltransferase (n-C14:0) (AGPAT140), EC 2.3.1.51
   1-tetradecanoyl-sn-glycerol 3-phosphate + Myristoyl-ACP (n-C14:0ACP) -> acyl carrier protein + 1,2-ditetradecanoyl-sn-glycerol 3-phosphate  (cytosol)
   Genes: Bacteroides_clarus_ERR2221196.RAST.CDS.1032

2. stearyl-ACP[acyl-carrier-protein] transferase (STCOATA), EC 2.3.1.180
   Coenzyme A + Octadecanoyl-ACP (n-C18:0ACP) <-> acyl carrier protein + Stearoyl-CoA (n-C18:0CoA)  (cytosol)
   Genes: Bacteroides_clarus_ERR2221196.RAST.CDS.1212

3. CDP-diacylglycerol synthetase (n-C14:0) (DASYN140), EC 2.7.7.41
   CTP + proton + 1,2-ditetradecanoyl-sn-glycerol 3-phosphate -> CDP-1,2-ditetradecanoylglycerol + Diphosphate  (cytosol)
   Genes: Bacteroides_clarus_ERR2221196.RAST.CDS.3339

4. Phosphatidylserine syntase (n-C14:0) (PSSA140), EC 2.7.8.8
   CDP-1,2-ditetradecanoylglycerol + L-serine -> CMP + proton + phosphatidylserine (ditetradecanoyl, n-C14:0)  (cytosol)
   Genes: Bacteroides_clarus_ERR2221196.RAST.CDS.3379

5. Phosphatidylserine decarboxylase (n-C14:0) (PSD140), EC 4.1.1.65
   proton + phosphatidylserine (ditetradecanoyl, n-C14:0) -> Carbon dioxide + phosphatidylethanolamine (ditetradecanoyl, n-C14:0)  (cytosol)
   Genes: Bacteroides_clarus_ERR2221196.RAST.CDS.3378

6. 1-octadec-7-enoyl-sn-glycerol 3-phosphate O-acyltransferase (n-C18:1) (AGPAT181), EC 2.3.1.51
   1-octadec-11-enoyl-sn-glycerol 3-phosphate + cis-octadec-11-enoyl-[acyl-carrier protein] (n-C18:1) -> acyl carrier protein + 1,2-dioctadec-11-enoyl-sn-glycerol 3-phosphate  (cytosol)
   Genes: Bacteroides_clarus_ERR2221196.RAST.CDS.1032

7. CDP-diacylglycerol synthetase (n-C18:1) (DASYN181), EC 2.7.7.41
   CTP + proton + 1,2-dioctadec-11-enoyl-sn-glycerol 3-phosphate -> CDP-1,2-dioctadec-11-enoylglycerol + Diphosphate  (cytosol)
   Genes: Bacteroides_clarus_ERR2221196.RAST.CDS.3339

8. Phosphatidylserine syntase (n-C18:1) (PSSA181), EC 2.7.8.8
   CDP-1,2-dioctadec-11-enoylglycerol + L-serine -> CMP + proton + phosphatidylserine (dioctadec-11-enoyl, n-C18:1)  (cytosol)
   Genes: Bacteroides_clarus_ERR2221196.RAST.CDS.3379

9. Phosphatidylserine decarboxylase (n-C18:1) (PSD181), EC 4.1.1.65
   proton + phosphatidylserine (dioctadec-11-enoyl, n-C18:1) -> Carbon dioxide + phosphatidylethanolamine (dioctadec-11-enoyl, n-C18:1)  (cytosol)
   Genes: Bacteroides_clarus_ERR2221196.RAST.CDS.3378

10. diacylglycerol kinase (n-C12:0) (DAGK120), EC 2.7.1.107
   1,2-Diacyl-sn-glycerol (didodecanoyl, n-C12:0) + ATP -> ADP + proton + 1,2-didodecanoyl-sn-glycerol 3-phosphate  (cytosol)
   Genes: Bacteroides_clarus_ERR2221196.RAST.CDS.2661

11. CDP-diacylglycerol synthetase (n-C12:0) (DASYN120), EC 2.7.7.41
   CTP + proton + 1,2-didodecanoyl-sn-glycerol 3-phosphate -> CDP-1,2-didodecanoylglycerol + Diphosphate  (cytosol)
   Genes: Bacteroides_clarus_ERR2221196.RAST.CDS.3339

12. Phosphatidylserine syntase (n-C12:0) (PSSA120), EC 2.7.8.8
   CDP-1,2-didodecanoylglycerol + L-serine -> CMP + proton + phosphatidylserine (didodecanoyl, n-C12:0)  (cytosol)
   Genes: Bacteroides_clarus_ERR2221196.RAST.CDS.3379

13. Phosphatidylserine decarboxylase (n-C12:0) (PSD120), EC 4.1.1.65
   proton + phosphatidylserine (didodecanoyl, n-C12:0) -> Carbon dioxide + phosphatidylethanolamine (didodecanoyl, n-C12:0)  (cytosol)
   Genes: Bacteroides_clarus_ERR2221196.RAST.CDS.3378

14. diacylglycerol kinase (n-C14:0) (DAGK140), EC 2.7.1.107
   1,2-Diacyl-sn-glycerol (ditetradecanoyl, n-C14:0) + ATP -> ADP + proton + 1,2-ditetradecanoyl-sn-glycerol 3-phosphate  (cytosol)
   Genes: Bacteroides_clarus_ERR2221196.RAST.CDS.2661

15. diacylglycerol kinase (n-C14:1) (DAGK141), EC 2.7.1.107
   1,2-Diacyl-sn-glycerol (ditetradec-7-enoyl, n-C14:1) + ATP -> ADP + proton + 1,2-ditetradec-7-enoyl-sn-glycerol 3-phosphate  (cytosol)
   Genes: Bacteroides_clarus_ERR2221196.RAST.CDS.2661

16. CDP-diacylglycerol synthetase (n-C14:1) (DASYN141), EC 2.7.7.41
   CTP + proton + 1,2-ditetradec-7-enoyl-sn-glycerol 3-phosphate -> CDP-1,2-ditetradec-7-enoylglycerol + Diphosphate  (cytosol)
   Genes: Bacteroides_clarus_ERR2221196.RAST.CDS.3339

17. Phosphatidylserine syntase (n-C14:1) (PSSA141), EC 2.7.8.8
   CDP-1,2-ditetradec-7-enoylglycerol + L-serine -> CMP + proton + phosphatidylserine (ditetradec-7-enoyl, n-C14:1)  (cytosol)
   Genes: Bacteroides_clarus_ERR2221196.RAST.CDS.3379

18. Phosphatidylserine decarboxylase (n-C14:1) (PSD141), EC 4.1.1.65
   proton + phosphatidylserine (ditetradec-7-enoyl, n-C14:1) -> Carbon dioxide + phosphatidylethanolamine (ditetradec-7-enoyl, n-C14:1)  (cytosol)
   Genes: Bacteroides_clarus_ERR2221196.RAST.CDS.3378

19. diacylglycerol kinase (n-C16:0) (DAGK160), EC 2.7.1.107
   1,2-Diacyl-sn-glycerol (dihexadecanoyl, n-C16:0) + ATP -> ADP + proton + 1,2-dihexadecanoyl-sn-glycerol 3-phosphate  (cytosol)
   Genes: Bacteroides_clarus_ERR2221196.RAST.CDS.2661

20. CDP-diacylglycerol synthetase (n-C16:0) (DASYN160), EC 2.7.7.41
   CTP + proton + 1,2-dihexadecanoyl-sn-glycerol 3-phosphate -> CDP-1,2-dihexadecanoylglycerol + Diphosphate  (cytosol)
   Genes: Bacteroides_clarus_ERR2221196.RAST.CDS.3339

21. Phosphatidylserine syntase (n-C16:0) (PSSA160), EC 2.7.8.8
   CDP-1,2-dihexadecanoylglycerol + L-serine -> CMP + proton + phosphatidylserine (dihexadecanoyl, n-C16:0)  (cytosol)
   Genes: Bacteroides_clarus_ERR2221196.RAST.CDS.3379

22. Phosphatidylserine decarboxylase (n-C16:0) (PSD160), EC 4.1.1.65
   proton + phosphatidylserine (dihexadecanoyl, n-C16:0) -> Carbon dioxide + phosphatidylethanolamine (dihexadecanoyl, n-C16:0)  (cytosol)
   Genes: Bacteroides_clarus_ERR2221196.RAST.CDS.3378

23. diacylglycerol kinase (n-C16:1) (DAGK161), EC 2.7.1.107
   1,2-Diacyl-sn-glycerol (dihexadec-9-enoyl, n-C16:1) + ATP -> ADP + proton + 1,2-dihexadec-9-enoyl-sn-glycerol 3-phosphate  (cytosol)
   Genes: Bacteroides_clarus_ERR2221196.RAST.CDS.2661

24. CDP-diacylglycerol synthetase (n-C16:1) (DASYN161), EC 2.7.7.41
   CTP + proton + 1,2-dihexadec-9-enoyl-sn-glycerol 3-phosphate -> CDP-1,2-dihexadec-9-enoylglycerol + Diphosphate  (cytosol)
   Genes: Bacteroides_clarus_ERR2221196.RAST.CDS.3339

25. Phosphatidylserine syntase (n-C16:1) (PSSA161), EC 2.7.8.8
   CDP-1,2-dihexadec-9-enoylglycerol + L-serine -> CMP + proton + phosphatidylserine (dihexadec-9-enoyl, n-C16:1)  (cytosol)
   Genes: Bacteroides_clarus_ERR2221196.RAST.CDS.3379

26. Phosphatidylserine decarboxylase (n-C16:1) (PSD161), EC 4.1.1.65
   proton + phosphatidylserine (dihexadec-9-enoyl, n-C16:1) -> Carbon dioxide + phosphatidylethanolamine (dihexadec-9enoyl, n-C16:1)  (cytosol)
   Genes: Bacteroides_clarus_ERR2221196.RAST.CDS.3378

27. diacylglycerol kinase (n-C18:0) (DAGK180), EC 2.7.1.107
   1,2-Diacyl-sn-glycerol (dioctadecanoyl, n-C18:0) + ATP -> ADP + proton + 1,2-dioctadecanoyl-sn-glycerol 3-phosphate  (cytosol)
   Genes: Bacteroides_clarus_ERR2221196.RAST.CDS.2661

28. cardiolipin hydrolase periplasm n C18 0 (CLPNH180)
   proton + 1,2-dioctadecanoyl-sn-glycerol 3-phosphate + Phosphatidylglycerol (dioctadecanoyl, n-C18:0) -> cardiolipin (tetraoctadecanoyl, n-C18:0) + Water  (cytosol)

29. CDP-diacylglycerol synthetase (n-C18:0) (DASYN180), EC 2.7.7.41
   CTP + proton + 1,2-dioctadecanoyl-sn-glycerol 3-phosphate -> CDP-1,2-dioctadecanoylglycerol + Diphosphate  (cytosol)
   Genes: Bacteroides_clarus_ERR2221196.RAST.CDS.3339

30. Phosphatidylglycerol synthase (n-C18:0) (PGSA180), EC 2.7.8.5
   CDP-1,2-dioctadecanoylglycerol + Glycerol 3-phosphate -> CMP + proton + Phosphatidylglycerophosphate (dioctadecanoyl, n-C18:0)  (cytosol)

31. phosphatidylglycerol phosphate phosphatase (n-C18:0) (PGPP180), EC 3.1.3.27
   Water + Phosphatidylglycerophosphate (dioctadecanoyl, n-C18:0) -> Phosphatidylglycerol (dioctadecanoyl, n-C18:0) + hydrogenphosphate  (cytosol)
   Genes: Bacteroides_clarus_ERR2221196.RAST.CDS.86

32. Phosphatidylserine syntase (n-C18:0) (PSSA180), EC 2.7.8.8
   CDP-1,2-dioctadecanoylglycerol + L-serine -> CMP + proton + phosphatidylserine (dioctadecanoyl, n-C18:0)  (cytosol)
   Genes: Bacteroides_clarus_ERR2221196.RAST.CDS.3379

33. Phosphatidylserine decarboxylase (n-C18:0) (PSD180), EC 4.1.1.65
   proton + phosphatidylserine (dioctadecanoyl, n-C18:0) -> Carbon dioxide + phosphatidylethanolamine (dioctadecanoyl, n-C18:0)  (cytosol)
   Genes: Bacteroides_clarus_ERR2221196.RAST.CDS.3378

34. diacylglycerol kinase (n-C18:1) (DAGK181), EC 2.7.1.107
   1,2-Diacyl-sn-glycerol (dioctadec-11-enoyl, n-C18:1) + ATP -> ADP + proton + 1,2-dioctadec-11-enoyl-sn-glycerol 3-phosphate  (cytosol)
   Genes: Bacteroides_clarus_ERR2221196.RAST.CDS.2661

35. Glycerophosphodiester Phosphodiesterase (Glycerophosphocholine) (GPDDA1), EC 3.1.4.2, 3.1.4.46
   sn-Glycero-3-phosphocholine + Water -> Choline + Glycerol 3-phosphate + proton  (cytosol)
   Genes: Bacteroides_clarus_ERR2221196.RAST.CDS.427 or Bacteroides_clarus_ERR2221196.RAST.CDS.201 or Bacteroides_clarus_ERR2221196.RAST.CDS.856

36. glycerol-3-phosphate acyltransferase (C12:0) (G3PAT120), EC 2.3.1.15
   Dodecanoyl-ACP (n-C12:0ACP) + Glycerol 3-phosphate -> 1-acyl-sn-glycerol 3-phosphate(2-) + acyl carrier protein  (cytosol)
   Genes: Bacteroides_clarus_ERR2221196.RAST.CDS.650

37. glycerol-3-phosphate acyltransferase (C14:1) (G3PAT141), EC 2.3.1.15
   Glycerol 3-phosphate + cis-tetradec-7-enoyl-[acyl-carrier protein] (n-C14:1) -> 1-tetradec-7-enoyl-sn-glycerol 3-phosphate + acyl carrier protein  (cytosol)
   Genes: Bacteroides_clarus_ERR2221196.RAST.CDS.650

38. glycerol-3-phosphate acyltransferase (C16:0) (G3PAT160), EC 2.3.1.15
   Glycerol 3-phosphate + Palmitoyl-ACP (n-C16:0ACP) -> 1-hexadecanoyl-sn-glycerol 3-phosphate + acyl carrier protein  (cytosol)
   Genes: Bacteroides_clarus_ERR2221196.RAST.CDS.650

39. Glycerol-3-Phosphate Dehydrogenase (NAD) (G3PD1), EC 1.1.1.94
   Glycerol 3-phosphate + Nicotinamide adenine dinucleotide <-> Dihydroxyacetone phosphate + proton + Nicotinamide adenine dinucleotide - reduced  (cytosol)
   Genes: Bacteroides_clarus_ERR2221196.RAST.CDS.3161

40. Alkaline Phosphatase (ALKP), EC 3.1.3.1
   Dihydroxyacetone phosphate + Water -> glycerone + hydrogenphosphate  (cytosol)
   Genes: Bacteroides_clarus_ERR2221196.RAST.CDS.2805 or Bacteroides_clarus_ERR2221196.RAST.CDS.1865

41. dihydroxyacetone kinase (DHAK), EC 2.7.1.29
   ATP + glycerone -> ADP + Dihydroxyacetone phosphate + proton  (cytosol)
   Genes: Bacteroides_clarus_ERR2221196.RAST.CDS.2686 or Bacteroides_clarus_ERR2221196.RAST.CDS.2685

42. glycerol-3-phosphate dehydrogenase (NADP) (G3PD2), EC 1.1.1.94
   Glycerol 3-phosphate + Nicotinamide adenine dinucleotide phosphate -> Dihydroxyacetone phosphate + proton + Nicotinamide adenine dinucleotide phosphate - reduced  (cytosol)
   Genes: Bacteroides_clarus_ERR2221196.RAST.CDS.3161

43. glycerol-3-phosphate dehydrogenase (ubiquinone-8) (G3PD5), EC 1.1.99.5
   Glycerol 3-phosphate + Ubiquinone-8 -> Dihydroxyacetone phosphate + Ubiquinol-8  (cytosol)
   Genes: Bacteroides_clarus_ERR2221196.RAST.CDS.1849 or (Bacteroides_clarus_ERR2221196.RAST.CDS.1850 and Bacteroides_clarus_ERR2221196.RAST.CDS.1851)

44. glycerol-3-phosphate dehydrogenase (menaquinone-8) (G3PD6), EC 1.1.99.5
   Glycerol 3-phosphate + Menaquinone 8 -> Dihydroxyacetone phosphate + Menaquinol 8  (cytosol)
   Genes: Bacteroides_clarus_ERR2221196.RAST.CDS.1851 and Bacteroides_clarus_ERR2221196.RAST.CDS.1850

45. glycerol-3-phosphate dehydrogenase (demethylmenaquinone-8) (G3PD7), EC 1.1.99.5
   2-Demethylmenaquinone 8 + Glycerol 3-phosphate -> 2-Demethylmenaquinol 8 + Dihydroxyacetone phosphate  (cytosol)
   Genes: Bacteroides_clarus_ERR2221196.RAST.CDS.1850 and Bacteroides_clarus_ERR2221196.RAST.CDS.1851

46. glycerol 3 phosphate dehydrogenase FAD irreversible (G3PD8i)
   Flavin adenine dinucleotide oxidized + Glycerol 3-phosphate -> Dihydroxyacetone phosphate + Flavin adenine dinucleotide reduced  (cytosol)
   Genes: Bacteroides_clarus_ERR2221196.RAST.CDS.1850 or Bacteroides_clarus_ERR2221196.RAST.CDS.1851

47. Glycerophosphodiester phosphodiesterase (Glycerophosphoethanolamine) (GPDDA2), EC 3.1.4.46
   sn-Glycero-3-phosphoethanolamine + Water -> Ethanolamine + Glycerol 3-phosphate + proton  (cytosol)
   Genes: Bacteroides_clarus_ERR2221196.RAST.CDS.856 or Bacteroides_clarus_ERR2221196.RAST.CDS.201 or Bacteroides_clarus_ERR2221196.RAST.CDS.427

48. Glycerophosphodiester phosphodiesterase (Glycerophosphoserine) (GPDDA3), EC 3.1.4.46
   Glycerophosphoserine + Water -> Glycerol 3-phosphate + proton + L-serine  (cytosol)
   Genes: Bacteroides_clarus_ERR2221196.RAST.CDS.856 or Bacteroides_clarus_ERR2221196.RAST.CDS.201 or Bacteroides_clarus_ERR2221196.RAST.CDS.427

49. anteisopentadecanoyl-CDPdiacylglycerol-serine O-phosphatidyltransferase (PSSAAI15), EC 2.7.8.8
   CDP-1,2-dianteisopentadecanoylglycerol (12-methyl-tetradecanoyl, anteiso-C15) + L-serine -> CMP + proton + Phosphatidylserine (12-methyl-tetradecanoyl, anteiso-C15)  (cytosol)
   Genes: Bacteroides_clarus_ERR2221196.RAST.CDS.3379

50. anteisopentadecanoyl-phosphatidylserine decarboxylase (PSDAI15), EC 4.1.1.65
   proton + Phosphatidylserine (12-methyl-tetradecanoyl, anteiso-C15) -> Carbon dioxide + Phosphatidylethanolamine (12-methyl-tetradecanoyl, anteiso-C15)  (cytosol)
   Genes: Bacteroides_clarus_ERR2221196.RAST.CDS.3378

51. anteisoheptadecanoyl-CDPdiacylglycerol-serine O-phosphatidyltransferase (PSSAAI17), EC 2.7.8.8
   CDP-1,2-dianteisoheptadecanoylglycerol (14-methyl-hexadecanoyl, anteiso-C17) + L-serine -> CMP + proton + Phosphatidylserine (14-methyl-hexadecanoyl, anteiso-C17)  (cytosol)
   Genes: Bacteroides_clarus_ERR2221196.RAST.CDS.3379

52. anteisoheptadecanoyl-phosphatidylserine decarboxylase (PSDAI17), EC 4.1.1.65
   proton + Phosphatidylserine (14-methyl-hexadecanoyl, anteiso-C17) -> Carbon dioxide + Phosphatidylethanolamine (14-methyl-hexadecanoyl, anteiso-C17)  (cytosol)
   Genes: Bacteroides_clarus_ERR2221196.RAST.CDS.3378

53. isotetradecanoyl-CDPdiacylglycerol-serine O-phosphatidyltransferase (PSSAI14), EC 2.7.8.8
   CDP-1,2-diisotetradecanoylglycerol (12-methyl-tridecanoyl, iso-C14) + L-serine -> CMP + proton + Phosphatidylserine (12-methyl-tridecanoyl, iso-C14)  (cytosol)
   Genes: Bacteroides_clarus_ERR2221196.RAST.CDS.3379

54. isotetradecanoyl-phosphatidylserine decarboxylase (PSDI14), EC 4.1.1.65
   proton + Phosphatidylserine (12-methyl-tridecanoyl, iso-C14) -> Carbon dioxide + Phosphatidylethanolamine (12-methyl-tridecanoyl, iso-C14)  (cytosol)
   Genes: Bacteroides_clarus_ERR2221196.RAST.CDS.3378

55. isopentadecanoyl-CDPdiacylglycerol-serine O-phosphatidyltransferase (PSSAI15), EC 2.7.8.8
   CDP-1,2-diisopentadecanoylglycerol (13-methyl-tetradecanoyl, iso-C15) + L-serine -> CMP + proton + Phosphatidylserine (13-methyl-tetradecanoyl, iso-C15)  (cytosol)
   Genes: Bacteroides_clarus_ERR2221196.RAST.CDS.3379

56. isopentadecanoyl-phosphatidylserine decarboxylase (PSDI15), EC 4.1.1.65
   proton + Phosphatidylserine (13-methyl-tetradecanoyl, iso-C15) -> Carbon dioxide + Phosphatidylethanolamine (13-methyl-tetradecanoyl, iso-C15)  (cytosol)
   Genes: Bacteroides_clarus_ERR2221196.RAST.CDS.3378

57. isohexadecanoyl-CDPdiacylglycerol-serine O-phosphatidyltransferase (PSSAI16), EC 2.7.8.8
   CDP-1,2-diisohexadecanoylglycerol (14-methyl-pentadecanoyl, iso-C16) + L-serine -> CMP + proton + Phosphatidylserine (14-methyl-pentadecanoyl, iso-C16)  (cytosol)
   Genes: Bacteroides_clarus_ERR2221196.RAST.CDS.3379

58. isohexadecanoyl-phosphatidylserine decarboxylase (PSDI16), EC 4.1.1.65
   proton + Phosphatidylserine (14-methyl-pentadecanoyl, iso-C16) -> Carbon dioxide + Phosphatidylethanolamine (14-methyl-pentadecanoyl, iso-C16)  (cytosol)
   Genes: Bacteroides_clarus_ERR2221196.RAST.CDS.3378

59. isoheptadecanoyl-CDPdiacylglycerol-serine O-phosphatidyltransferase (PSSAI17), EC 2.7.8.8
   CDP-1,2-diisoheptadecanoylglycerol (15-methyl-hexadecanoyl, iso-C17) + L-serine -> CMP + proton + Phosphatidylserine (15-methyl-hexadecanoyl, iso-C17)  (cytosol)
   Genes: Bacteroides_clarus_ERR2221196.RAST.CDS.3379

60. isoheptadecanoyl-phosphatidylserine decarboxylase (PSDI17), EC 4.1.1.65
   proton + Phosphatidylserine (15-methyl-hexadecanoyl, iso-C17) -> Carbon dioxide + Phosphatidylethanolamine (15-methyl-hexadecanoyl, iso-C17)  (cytosol)
   Genes: Bacteroides_clarus_ERR2221196.RAST.CDS.3378

61. Glycerophosphodiester phosphodiesterase (Glycerophosphoglycerol) (GPDDA4), EC 3.1.4.46
   Glycerophosphoglycerol + Water -> Glycerol 3-phosphate + Glycerol + proton  (cytosol)
   Genes: Bacteroides_clarus_ERR2221196.RAST.CDS.201 or Bacteroides_clarus_ERR2221196.RAST.CDS.427 or Bacteroides_clarus_ERR2221196.RAST.CDS.856

62. anteisoheptadecanoyl-Diacylglycerol kinase (IAHDGK), EC 2.7.1.107
   1,2-Dianteisoheptadecanoyl-sn-glycerol + ATP -> ADP + proton + 1,2-dianteisoheptadecanoyl-sn-glycerol 3-phosphate (14-methyl-hexadecanoyl, anteiso-C17)  (cytosol)
   Genes: Bacteroides_clarus_ERR2221196.RAST.CDS.2661

63. anteisoheptadecanoyl-phosphatidate cytidylyltransferase (DASYNAI17), EC 2.7.7.41
   CTP + proton + 1,2-dianteisoheptadecanoyl-sn-glycerol 3-phosphate (14-methyl-hexadecanoyl, anteiso-C17) -> CDP-1,2-dianteisoheptadecanoylglycerol (14-methyl-hexadecanoyl, anteiso-C17) + Diphosphate  (cytosol)
   Genes: Bacteroides_clarus_ERR2221196.RAST.CDS.3339

64. anteisopentadecanoyl-Diacylglycerol kinase (IAPDGK), EC 2.7.1.107
   1,2-Dianteisopentadecanoyl-sn-glycerol + ATP -> ADP + proton + 1,2-dianteisopentadecanoyl-sn-glycerol 3-phosphate (12-methyl-tetradecanoyl, anteiso-C15)  (cytosol)
   Genes: Bacteroides_clarus_ERR2221196.RAST.CDS.2661

65. anteisopentadecanoyl-phosphatidate cytidylyltransferase (DASYNAI15), EC 2.7.7.41
   CTP + proton + 1,2-dianteisopentadecanoyl-sn-glycerol 3-phosphate (12-methyl-tetradecanoyl, anteiso-C15) -> CDP-1,2-dianteisopentadecanoylglycerol (12-methyl-tetradecanoyl, anteiso-C15) + Diphosphate  (cytosol)
   Genes: Bacteroides_clarus_ERR2221196.RAST.CDS.3339

66. isoheptadecanoyl-Diacylglycerol kinase (IHDGK), EC 2.7.1.107
   1,2-Diisoheptadecanoyl-sn-glycerol + ATP -> ADP + proton + 1,2-diisoheptadecanoyl-sn-glycerol 3-phosphate (15-methyl-hexadecanoyl, iso-C17)  (cytosol)
   Genes: Bacteroides_clarus_ERR2221196.RAST.CDS.2661

67. isoheptadecanoyl-phosphatidate cytidylyltransferase (DASYNI17), EC 2.7.7.41
   CTP + proton + 1,2-diisoheptadecanoyl-sn-glycerol 3-phosphate (15-methyl-hexadecanoyl, iso-C17) -> CDP-1,2-diisoheptadecanoylglycerol (15-methyl-hexadecanoyl, iso-C17) + Diphosphate  (cytosol)
   Genes: Bacteroides_clarus_ERR2221196.RAST.CDS.3339

68. isohexadecanoyl-Diacylglycerol kinase (IHXDGK), EC 2.7.1.107
   1,2-Diisohexadecanoyl-sn-glycerol + ATP -> ADP + proton + 1,2-diisohexadecanoyl-sn-glycerol 3-phosphate (14-methyl-pentadecanoyl, iso-C16)  (cytosol)
   Genes: Bacteroides_clarus_ERR2221196.RAST.CDS.2661

69. isohexadecanoyl-phosphatidate cytidylyltransferase (DASYNI16), EC 2.7.7.41
   CTP + proton + 1,2-diisohexadecanoyl-sn-glycerol 3-phosphate (14-methyl-pentadecanoyl, iso-C16) -> CDP-1,2-diisohexadecanoylglycerol (14-methyl-pentadecanoyl, iso-C16) + Diphosphate  (cytosol)
   Genes: Bacteroides_clarus_ERR2221196.RAST.CDS.3339

70. isopentadecanoyl-Diacylglycerol kinase (IPDGK), EC 2.7.1.107
   1,2-Diisopentadecanoyl-sn-glycerol + ATP -> ADP + proton + 1,2-diisopentadecanoyl-sn-glycerol 3-phosphate (13-methyl-tetradecanoyl, iso-C15)  (cytosol)
   Genes: Bacteroides_clarus_ERR2221196.RAST.CDS.2661

71. isopentadecanoyl-phosphatidate cytidylyltransferase (DASYNI15), EC 2.7.7.41
   CTP + proton + 1,2-diisopentadecanoyl-sn-glycerol 3-phosphate (13-methyl-tetradecanoyl, iso-C15) -> CDP-1,2-diisopentadecanoylglycerol (13-methyl-tetradecanoyl, iso-C15) + Diphosphate  (cytosol)
   Genes: Bacteroides_clarus_ERR2221196.RAST.CDS.3339

72. isotetradecanoyl-Diacylglycerol kinase (ITDGK), EC 2.7.1.107
   1,2-Diisotetradecanoyl-sn-glycerol + ATP -> ADP + proton + 1,2-diisotetradecanoyl-sn-glycerol 3-phosphate (12-methyl-tridecanoyl, iso-C14)  (cytosol)
   Genes: Bacteroides_clarus_ERR2221196.RAST.CDS.2661

73. isotetradecanoyl-phosphatidate cytidylyltransferase (DASYNI14), EC 2.7.7.41
   CTP + proton + 1,2-diisotetradecanoyl-sn-glycerol 3-phosphate (12-methyl-tridecanoyl, iso-C14) -> CDP-1,2-diisotetradecanoylglycerol (12-methyl-tridecanoyl, iso-C14) + Diphosphate  (cytosol)
   Genes: Bacteroides_clarus_ERR2221196.RAST.CDS.3339

74. Malonyl-ACP synthase (MALACPS)
   Acetoacetyl-ACP + Carbon dioxide + Coenzyme A -> Acetyl-CoA + proton + Malonyl-[acyl-carrier protein]  (cytosol)
   Genes: Bacteroides_clarus_ERR2221196.RAST.CDS.3126

75. phosphatidylglycerol phosphate phosphatase (n-C14:0) (PGPP120), EC 3.1.3.27
   Water + Phosphatidylglycerophosphate (didodecanoyl, n-C12:0) -> Phosphatidylglycerol (didodecanoyl, n-C12:0) + hydrogenphosphate  (cytosol)
   Genes: Bacteroides_clarus_ERR2221196.RAST.CDS.86

76. phosphatidylglycerol phosphate phosphatase (n-C14:0) (PGPP140), EC 3.1.3.27
   Water + Phosphatidylglycerophosphate (ditetradecanoyl, n-C14:0) -> Phosphatidylglycerol (ditetradecanoyl, n-C14:0) + hydrogenphosphate  (cytosol)
   Genes: Bacteroides_clarus_ERR2221196.RAST.CDS.86

77. phosphatidylglycerol phosphate phosphatase (n-C14:1) (PGPP141), EC 3.1.3.27
   Water + Phosphatidylglycerophosphate (ditetradec-7-enoyl, n-C14:1) -> Phosphatidylglycerol (ditetradec-7-enoyl, n-C14:1) + hydrogenphosphate  (cytosol)
   Genes: Bacteroides_clarus_ERR2221196.RAST.CDS.86

78. phosphatidylglycerol phosphate phosphatase (n-C16:0) (PGPP160), EC 3.1.3.27
   Water + Phosphatidylglycerophosphate (dihexadecanoyl, n-C16:0) -> Phosphatidylglycerol (dihexadecanoyl, n-C16:0) + hydrogenphosphate  (cytosol)
   Genes: Bacteroides_clarus_ERR2221196.RAST.CDS.86

79. phosphatidylglycerol phosphate phosphatase (n-C16:1) (PGPP161), EC 3.1.3.27
   Water + Phosphatidylglycerophosphate (dihexadec-9-enoyl, n-C16:1) -> Phosphatidylglycerol (dihexadec-9-enoyl, n-C16:1) + hydrogenphosphate  (cytosol)
   Genes: Bacteroides_clarus_ERR2221196.RAST.CDS.86

80. phosphatidylglycerol phosphate phosphatase (n-C18:1) (PGPP181), EC 3.1.3.27
   Water + Phosphatidylglycerophosphate (dioctadec-11-enoyl, n-C18:1) -> Phosphatidylglycerol (dioctadec-11-enoyl, n-C18:1) + hydrogenphosphate  (cytosol)
   Genes: Bacteroides_clarus_ERR2221196.RAST.CDS.86

81. anteisopentadecanoyl-Phosphatidylglycerophosphate phosphohydrolase (PGPPAI15), EC 3.1.3.27
   Water + Phosphatidylglycerophosphate (12-methyl-tetradecanoyl, anteiso-C15) -> Phosphatidylglycerol (12-methyl-tetradecanoyl, anteiso-C15) + hydrogenphosphate  (cytosol)
   Genes: Bacteroides_clarus_ERR2221196.RAST.CDS.86

82. anteisoheptadecanoyl-Phosphatidylglycerophosphate phosphohydrolase (PGPPAI17), EC 3.1.3.27
   Water + Phosphatidylglycerophosphate (14-methyl-hexadecanoyl, anteiso-C17) -> Phosphatidylglycerol (14-methyl-hexadecanoyl, anteiso-C17) + hydrogenphosphate  (cytosol)
   Genes: Bacteroides_clarus_ERR2221196.RAST.CDS.86

83. isotetradecanoyl-Phosphatidylglycerophosphate phosphohydrolase (PGPPI14), EC 3.1.3.27
   Water + Phosphatidylglycerophosphate (12-methyltridecanoyl, iso-C14) -> Phosphatidylglycerol (12-methyltridecanoyl, iso-C14) + hydrogenphosphate  (cytosol)
   Genes: Bacteroides_clarus_ERR2221196.RAST.CDS.86

84. isopentadecanoyl-Phosphatidylglycerophosphate phosphohydrolase (PGPPI15), EC 3.1.3.27
   Water + Phosphatidylglycerophosphate (13-methyltetradecanoyl, iso-C15) -> Phosphatidylglycerol (13-methyltetradecanoyl, iso-C15) + hydrogenphosphate  (cytosol)
   Genes: Bacteroides_clarus_ERR2221196.RAST.CDS.86

85. isohexadecanoyl-Phosphatidylglycerophosphate phosphohydrolase (PGPPI16), EC 3.1.3.27
   Water + Phosphatidylglycerophosphate (14-methylpentadecanoyl, iso-C16) -> Phosphatidylglycerol (14-methylpentadecanoyl, iso-C16) + hydrogenphosphate  (cytosol)
   Genes: Bacteroides_clarus_ERR2221196.RAST.CDS.86

86. isoheptadecanoyl-Phosphatidylglycerophosphate phosphohydrolase (PGPPI17), EC 3.1.3.27
   Water + Phosphatidylglycerophosphate (15-methyl-hexadecanoyl, iso-C17) -> Phosphatidylglycerol (15-methyl-hexadecanoyl, iso-C17) + hydrogenphosphate  (cytosol)
   Genes: Bacteroides_clarus_ERR2221196.RAST.CDS.86

Genes: Bacteroides_clarus_ERR2221196.RAST.CDS.1032, Bacteroides_clarus_ERR2221196.RAST.CDS.2805, Bacteroides_clarus_ERR2221196.RAST.CDS.1865, Bacteroides_clarus_ERR2221196.RAST.CDS.2661, Bacteroides_clarus_ERR2221196.RAST.CDS.3339, Bacteroides_clarus_ERR2221196.RAST.CDS.2686, Bacteroides_clarus_ERR2221196.RAST.CDS.2685, Bacteroides_clarus_ERR2221196.RAST.CDS.650, Bacteroides_clarus_ERR2221196.RAST.CDS.3161, Bacteroides_clarus_ERR2221196.RAST.CDS.1849, Bacteroides_clarus_ERR2221196.RAST.CDS.1850, Bacteroides_clarus_ERR2221196.RAST.CDS.1851, Bacteroides_clarus_ERR2221196.RAST.CDS.427, Bacteroides_clarus_ERR2221196.RAST.CDS.201, Bacteroides_clarus_ERR2221196.RAST.CDS.856, Bacteroides_clarus_ERR2221196.RAST.CDS.3126, Bacteroides_clarus_ERR2221196.RAST.CDS.86, Bacteroides_clarus_ERR2221196.RAST.CDS.3378, Bacteroides_clarus_ERR2221196.RAST.CDS.3379, Bacteroides_clarus_ERR2221196.RAST.CDS.1212